L-tryptophan biosynthesis in Mesorhizobium kowhaii

Class: Amino-acid biosynthesis. Proteins placed by automatic annotation (unreviewed entries).

Sub-pathway: L-tryptophan from chorismate
Step 1 of 5: anthranilate synthase (EC 4.1.3.27). Genes: B5V02_03335 (A0A2W7CCF8)
  chorismate + L-glutamine = anthranilate + pyruvate + L-glutamate + H(+) [RHEA:21732]
Step 2 of 5: anthranilate phosphoribosyltransferase (EC 2.4.2.18). Genes: trpD (B5V02_23805, A0A2W7CI81)
  N-(5-phospho-beta-D-ribosyl)anthranilate + diphosphate = 5-phospho-alpha-D-ribose 1-diphosphate + anthranilate [RHEA:11768]
Step 3 of 5: phosphoribosylanthranilate isomerase (EC 5.3.1.24). Genes: trpF (B5V02_15605, A0A2W7CME6)
  N-(5-phospho-beta-D-ribosyl)anthranilate = 1-(2-carboxyphenylamino)-1-deoxy-D-ribulose 5-phosphate [RHEA:21540]
Step 4 of 5: indole-3-glycerol-phosphate synthase (EC 4.1.1.48). Genes: trpC (B5V02_23800, A0A2W7BZN2)
  1-(2-carboxyphenylamino)-1-deoxy-D-ribulose 5-phosphate + H(+) = (1S,2R)-1-C-(indol-3-yl)glycerol 3-phosphate + CO2 + H2O [RHEA:23476]
Step 5 of 5: tryptophan synthase (EC 4.2.1.20). Genes: trpA (B5V02_15615, A0A2W7C3K3), trpB (B5V02_15610, A0A2W7C4A6)
  (1S,2R)-1-C-(indol-3-yl)glycerol 3-phosphate + L-serine = D-glyceraldehyde 3-phosphate + L-tryptophan + H2O [RHEA:10532]
